# Tyrosine metabolism - Pseudomonas tensinigenes
KEGG pathway ptz00350
Organism: Pseudomonas tensinigenes (Prokaryotes > Bacteria > other Gammaproteobacteria > Pseudomonas)
Genes are placed on KEGG's reference pathway by orthology. The organism may not use every step.
Class: Metabolism > Amino acid metabolism

[Tyrosine degradation, tyrosine => homogentisate (module M00044, complete in this genome)]
1. L-Tyrosine <=> 3-(4-Hydroxyphenyl)pyruvate. L-Tyrosine + 2-Oxoglutarate <=> 3-(4-Hydroxyphenyl)pyruvate + L-Glutamate (R00734, EC 2.6.1.1, 2.6.1.57, 2.6.1.9). Catalysed by aspartate aminotransferase: HU718_014645; aspartate aminotransferase: HU718_008730; histidinol-phosphate aminotransferase: hisC (HU718_005470), hisC (HU718_021935), HU718_026635; aromatic-amino-acid transaminase: HU718_010685.
2. 3-(4-Hydroxyphenyl)pyruvate => Homogentisate. 3-(4-Hydroxyphenyl)pyruvate + Oxygen <=> Homogentisate + CO2 (R02521, EC 1.13.11.27). Catalysed by 4-hydroxyphenylpyruvate dioxygenase: hppD (HU718_014190).
3. Homogentisate => 4-Maleylacetoacetate. Homogentisate + Oxygen <=> 4-Maleylacetoacetate (R02519, EC 1.13.11.5). Catalysed by homogentisate 1,2-dioxygenase: hmgA (HU718_005675).
4. 4-Maleylacetoacetate <=> 4-Fumarylacetoacetate (R03181, EC 5.2.1.2). Catalysed by maleylacetoacetate isomerase: maiA (HU718_005685).
5. 4-Fumarylacetoacetate => Acetoacetate + Fumarate. Acetoacetate + Fumarate <=> 4-Fumarylacetoacetate + H2O (R01364, EC 3.7.1.2). Catalysed by fumarylacetoacetase: fahA (HU718_005680).

[Further reactions]
5-Carboxymethyl-2-hydroxymuconate <=> 5-Carboxy-2-oxohept-3-enedioate (R04379, EC 5.3.3.10). Catalysed by 5-carboxymethyl-2-hydroxymuconate isomerase: HU718_008085, HU718_011215.
L-Tyrosine => 3,4-Dihydroxy-L-phenylalanine. L-Tyrosine + Oxygen <=> 3,4-Dihydroxy-L-phenylalanine + H2O (R00731, EC 1.14.18.1). Catalysed by tyrosinase: HU718_018670.
5,6-Dihydroxyindole => Indole-5,6-quinone. 2 5,6-Dihydroxyindole + Oxygen <=> 2 Indole-5,6-quinone + 2 H2O (R04884, EC 1.14.18.1). Catalysed by tyrosinase: HU718_018670.
Tyramine => 4-Hydroxyphenylacetaldehyde. Tyramine + H2O + Oxygen <=> 4-Hydroxyphenylacetaldehyde + Ammonia + Hydrogen peroxide (R02382, EC 1.4.3.4). Catalysed by monoamine oxidase: HU718_028465.
3-Fumarylpyruvate => Pyruvate + Fumarate. 3-Fumarylpyruvate + H2O <=> Fumarate + Pyruvate (R01085, EC 3.7.1.20). Catalysed by fumarylpyruvate hydrolase: HU718_017830.
L-Tyrosine => Dopaquinone. 3,4-Dihydroxy-L-phenylalanine + L-Tyrosine + Oxygen <=> Dopaquinone + 3,4-Dihydroxy-L-phenylalanine + H2O (R02078, EC 1.14.18.1). Catalysed by tyrosinase: HU718_018670.
Succinate semialdehyde => Succinate. Succinate semialdehyde + NAD+ + H2O <=> Succinate + NADH + H+ (R00713, EC 1.2.1.16). Catalysed by succinate-semialdehyde dehydrogenase / glutarate-semialdehyde dehydrogenase: gabD (HU718_001925), HU718_015275, HU718_017700.
Succinate semialdehyde => Succinate. Succinate semialdehyde + NADP+ + H2O <=> Succinate + NADPH + H+ (R00714, EC 1.2.1.16, 1.2.1.79). Catalysed by succinate-semialdehyde dehydrogenase / glutarate-semialdehyde dehydrogenase: gabD, HU718_015275, HU718_017700.
Dopamine => 3,4-Dihydroxyphenylacetaldehyde. Dopamine + H2O + Oxygen <=> 3,4-Dihydroxyphenylacetaldehyde + Ammonia + Hydrogen peroxide (R04300, EC 1.4.3.4). Catalysed by monoamine oxidase: HU718_028465.
3-Methoxytyramine => 3-Methoxy-4-hydroxyphenylacetaldehyde. 3-Methoxytyramine + H2O + Oxygen <=> 3-Methoxy-4-hydroxyphenylacetaldehyde + Hydrogen peroxide + Ammonia (R04890, EC 1.4.3.4). Catalysed by monoamine oxidase: HU718_028465.
L-Noradrenaline => 3,4-Dihydroxymandelaldehyde. L-Noradrenaline + H2O + Oxygen <=> 3,4-Dihydroxymandelaldehyde + Ammonia + Hydrogen peroxide (R02532, EC 1.4.3.4). Catalysed by monoamine oxidase: HU718_028465.
L-Normetanephrine => 3-Methoxy-4-hydroxyphenylglycolaldehyde. L-Normetanephrine + H2O + Oxygen <=> 3-Methoxy-4-hydroxyphenylglycolaldehyde + Ammonia + Hydrogen peroxide (R04893, EC 1.4.3.4). Catalysed by monoamine oxidase: HU718_028465.
L-Adrenaline => 3,4-Dihydroxymandelaldehyde. L-Adrenaline + H2O + Oxygen <=> 3,4-Dihydroxymandelaldehyde + Methylamine + Hydrogen peroxide (R02919, EC 1.4.3.4). Catalysed by monoamine oxidase: HU718_028465.
L-Metanephrine => 3-Methoxy-4-hydroxyphenylglycolaldehyde. L-Metanephrine + H2O + Oxygen <=> 3-Methoxy-4-hydroxyphenylglycolaldehyde + Hydrogen peroxide + Methylamine (R04894, EC 1.4.3.4). Catalysed by monoamine oxidase: HU718_028465.
3,4-Dihydroxyphenylethyleneglycol <=> 3,4-Dihydroxymandelaldehyde. 3,4-Dihydroxyphenylethyleneglycol + NAD+ <=> 3,4-Dihydroxymandelaldehyde + NADH + H+ (R04880, EC 1.1.1.1). Catalysed by S-(hydroxymethyl)glutathione dehydrogenase / alcohol dehydrogenase: HU718_006745; alcohol dehydrogenase: yiaY (HU718_007725).

[Modules complete in this genome]
Tyrosine degradation, tyrosine => homogentisate (M00044)
